1,4-dihydroxy-2-naphthoate biosynthesis in Gelidibacter salicanalis

Class: Quinol/quinone metabolism. Proteins placed by automatic annotation (unreviewed entries).

Sub-pathway: 1,4-dihydroxy-2-naphthoate from chorismate
Step 2 of 7: 2-succinyl-5-enolpyruvyl-6-hydroxy-3-cyclohexene-1-carboxylic-acid synthase (EC 2.2.1.9). Genes: menD (ES711_02805, A0A5C7AT93)
  isochorismate + 2-oxoglutarate + H(+) = 5-enolpyruvoyl-6-hydroxy-2-succinyl-cyclohex-3-ene-1-carboxylate + CO2 [RHEA:25593]
Step 6 of 7: 1,4-dihydroxy-2-naphthoyl-CoA synthase (EC 4.1.3.36). Genes: menB (ES711_02820, A0A5C7AYS4)
  2-succinylbenzoyl-CoA + H(+) = 1,4-dihydroxy-2-naphthoyl-CoA + H2O [RHEA:26562]
